L-arginine biosynthesis in Methanohalophilus mahii DSM 5219

Class: Amino-acid biosynthesis. Proteins placed by automatic annotation (unreviewed entries).

Sub-pathway: L-ornithine and N-acetyl-L-glutamate from L-glutamate and N(2)-acetyl-L-ornithine (cyclic)
Step 1 of 1: glutamate N-acetyltransferase (EC 2.3.1.35). Genes: argJ (Mmah_1647, D5E7K5)
  N(2)-acetyl-L-ornithine + L-glutamate = N-acetyl-L-glutamate + L-ornithine [RHEA:15349]

Sub-pathway: N(2)-acetyl-L-ornithine from L-glutamate
Step 2 of 4: acetylglutamate kinase (EC 2.7.2.8). Genes: argB (Mmah_1227, D5EC30)
  N-acetyl-L-glutamate + ATP = N-acetyl-L-glutamyl 5-phosphate + ADP [RHEA:14629]
Step 3 of 4: N-acetyl-gamma-glutamyl-phosphate reductase (EC 1.2.1.38). Genes: argC (Mmah_1649, D5E7K7)
  N-acetyl-L-glutamate 5-semialdehyde + phosphate + NADP(+) = N-acetyl-L-glutamyl 5-phosphate + NADPH + H(+) [RHEA:21588]
Step 4 of 4: acetylornithine transaminase (EC 2.6.1.11). Genes: argD (Mmah_0441, D5E9X0)
  N(2)-acetyl-L-ornithine + 2-oxoglutarate = N-acetyl-L-glutamate 5-semialdehyde + L-glutamate [RHEA:18049]

Sub-pathway: carbamoyl phosphate from bicarbonate
Step 1 of 1: carbamoyl-phosphate synthase (glutamine-hydrolyzing) (EC 6.3.5.5). Genes: carA (Mmah_0959, D5EBC8)
  hydrogencarbonate + L-glutamine + 2 ATP + H2O = carbamoyl phosphate + L-glutamate + 2 ADP + phosphate + 2 H(+) [RHEA:18633]
  L-glutamine + H2O = L-glutamate + NH4(+) [RHEA:15889]
Step 1 of 1: carbamoyl-phosphate synthase (glutamine-hydrolyzing) (EC 6.3.5.5); carbamoyl-phosphate synthase (ammonia) (EC 6.3.4.16). Genes: carB (Mmah_0960, D5EBC9)
  hydrogencarbonate + L-glutamine + 2 ATP + H2O = carbamoyl phosphate + L-glutamate + 2 ADP + phosphate + 2 H(+) [RHEA:18633]
  hydrogencarbonate + NH4(+) + 2 ATP = carbamoyl phosphate + 2 ADP + phosphate + 2 H(+) [RHEA:18029]

Sub-pathway: L-arginine from L-ornithine and carbamoyl phosphate
Step 2 of 3: argininosuccinate synthase (EC 6.3.4.5). Genes: argG (Mmah_0961, D5EBD0)
  L-citrulline + L-aspartate + ATP = 2-(N(omega)-L-arginino)succinate + AMP + diphosphate + H(+) [RHEA:10932]
Step 3 of 3: argininosuccinate lyase (EC 4.3.2.1). Genes: argH (Mmah_1395, D5E6V6)
  2-(N(omega)-L-arginino)succinate = fumarate + L-arginine [RHEA:24020]
